Organism: Cyanidioschyzon merolae
Source: MapMan bin assignment (Mercator4 X4, Ensembl Plants 39)

Genes assigned to this bin (11):
- CYME_CMQ397C (probable S-formylglutathione hydrolase)
- CYME_CMT511C (hypothetical protein)
- CYME_CMN038C (hypothetical protein)
- CYME_CMC095C (hypothetical protein)
- CYME_CMC009C (similar to 3-hydroxyisobutyryl-Coenzyme A hydrolase)
- CYME_CMH255C (probable inositol monophosphatase inositol monophosphatase)
- CMT362C
- CYME_CMD080C (phosphatidylinositol polyphosphate 5-phosphatase)
- CYME_CMT119C (inorganic pyrophosphatase fused with fructose-1,6-bisphosphatase)
- CYME_CME127C (similar to fructose 1,6-bisphosphatase)
- CYME_CMD041C (fructose-1,6-bisphosphatase)

MapMan bin: Enzyme classification > EC_3 hydrolases > EC_3 > 1 hydrolase acting on ester bond
Identifier: 50.3.1
Parent bin: Enzyme classification > EC_3 hydrolases
